Methylglyoxal degradation in Chromohalobacter beijerinckii

Class: Secondary metabolite metabolism. Proteins placed by automatic annotation (unreviewed entries).

Sub-pathway: (R)-lactate from methylglyoxal
Step 1 of 2: lactoylglutathione lyase (EC 4.4.1.5). Genes: BTW10_16245 (A0A1Q8T8Y7)
  (R)-S-lactoylglutathione = methylglyoxal + glutathione [RHEA:19069]
Step 2 of 2: hydroxyacylglutathione hydrolase (EC 3.1.2.6). Genes: gloB (BTW10_09580, A0A1Q8TCD9)
  an S-(2-hydroxyacyl)glutathione + H2O = a 2-hydroxy carboxylate + glutathione + H(+) [RHEA:21864]
